Organism: Mus musculus
Source: Rat Genome Database disease ontology annotations
Evidence codes: ISO sequence orthology

Genes annotated directly (1):
- Htr2a (5-hydroxytryptamine (serotonin) receptor 2A): susceptibility, ISO PMID:22545912

Disease: Sleep Bruxism
A sleep disorder characterized by grinding and clenching of the teeth and forceful lateral or protrusive jaw movements. Sleep bruxism may be associated with TOOTH INJURIES; TEMPOROMANDIBULAR JOINT DISORDERS; sleep disturbances; and other conditions.
Identifier: DOID:9004744
Synonyms: Adult Sleep Bruxism; Adult Sleep Bruxisms; Childhood Sleep Bruxism; Childhood Sleep Bruxisms; Nocturnal Bruxism; Nocturnal Bruxisms
Parent terms: is a bruxism; is a Parasomnias
